Ligand: Egfl7
Organism: Rattus norvegicus
Protein name: Epidermal growth factor-like protein 7

Receptors in cell-cell communication lists:
- Itgav: listed by ConnectomeDB2025; inferred from the human pair; PMID 29483510
- Itgb3 (Integrin beta-3): listed by ConnectomeDB2025; inferred from the human pair; PMID 29483510
- Notch1 (Neurogenic locus notch homolog protein 1): listed by ConnectomeDB2025; inferred from the human pair; PMID 19503073
- Notch2 (Neurogenic locus notch homolog protein 2): listed by ConnectomeDB2025; inferred from the human pair; PMID 19503073
- Notch3 (Neurogenic locus notch homolog protein 3): listed by ConnectomeDB2025; inferred from the human pair; PMID 19503073